Organism: Anthoceros agrestis
Source: MapMan bin assignment (PLAZA 5.0)

Genes assigned to this bin (1):
- AagrBONN_evm.TU.Sc2ySwM_344.5080

MapMan bin: Solute transport > channels > VIC superfamily > voltage-gated calcium cation channel (TPC)
Identifier: 24.3.2.1
Parent bin: Solute transport > channels > VIC superfamily
